A KEGG organism pathway
Organism: Hymenobacter volaticus (Prokaryotes > Bacteria > Bacteroidota > Hymenobacter)
The steps and any description are KEGG's general ones. This genome's genes are matched to them by orthology.

## Reactions
- Nicotinate => 6-Hydroxynicotinate. Nicotinate + H2O + 2 Ferricytochrome <=> 6-Hydroxynicotinate + 2 Ferrocytochrome + 2 H+ (R09473, EC 1.17.2.1). Catalysed by nicotinate dehydrogenase subunit A: MUN86_13120; nicotinate dehydrogenase subunit B: MUN86_13125.
- Quinolinate => Nicotinate D-ribonucleotide. Nicotinate D-ribonucleotide + Diphosphate + CO2 <=> Quinolinate + 5-Phospho-alpha-D-ribose 1-diphosphate (R03348, EC 2.4.2.19). Catalysed by nicotinate-nucleotide pyrophosphorylase (carboxylating): nadC (MUN86_22330).
- Nicotinate D-ribonucleotide <=> Deamino-NAD+. ATP + Nicotinate D-ribonucleotide <=> Diphosphate + Deamino-NAD+ (R03005, EC 2.7.7.1, 2.7.7.18). Catalysed by nicotinate-nucleotide adenylyltransferase: MUN86_19485; HTH-type transcriptional regulator, transcriptional repressor of NAD biosynthesis genes: MUN86_06580.
- Nicotinate D-ribonucleotide <=> Nicotinate. Nicotinate D-ribonucleotide + Diphosphate + ADP + Orthophosphate <=> Nicotinate + 5-Phospho-alpha-D-ribose 1-diphosphate + ATP + H2O + H+ (R01724, EC 6.3.4.21). Catalysed by nicotinate phosphoribosyltransferase: MUN86_20800.
- Nicotinate D-ribonucleotide => Nicotinate D-ribonucleoside. Nicotinate D-ribonucleotide + H2O <=> Nicotinate D-ribonucleoside + Orthophosphate (R03346, EC 3.1.3.5). Catalysed by 5'-nucleotidase: MUN86_17425; 5'/3'-nucleotidase: surE (MUN86_10300).
- Nicotinamide => Nicotinate. Nicotinamide + H2O <=> Nicotinate + Ammonia (R01268, EC 3.5.1.19). Catalysed by nicotinamidase/pyrazinamidase: pncA (MUN86_07420).
- Nicotinamide D-ribonucleotide <=> NAD+. ATP + Nicotinamide D-ribonucleotide <=> Diphosphate + NAD+ (R00137, EC 2.7.7.1, 2.7.7.18). Catalysed by nicotinate-nucleotide adenylyltransferase: MUN86_19485; HTH-type transcriptional regulator, transcriptional repressor of NAD biosynthesis genes: MUN86_06580.
- NAD+ => NADP+. ATP + NAD+ <=> ADP + NADP+ (R00104, EC 2.7.1.23). Catalysed by NAD+ kinase: MUN86_01980.
- NAD+ => Nicotinamide. NAD+ + Histone N6-acetyl-L-lysine + H2O <=> Nicotinamide + Histone-L-lysine + O-Acetyl-ADP-ribose + H+ (R10633, EC 2.3.1.286). Catalysed by NAD-dependent protein deacetylase/lipoamidase: MUN86_09425.
- NAD+ => Nicotinamide. NAD+ + Protein N6-acetyl-L-lysine + H2O <=> Nicotinamide + Protein lysine + O-Acetyl-ADP-ribose + H+ (R10634, EC 2.3.1.286). Catalysed by NAD-dependent protein deacetylase/lipoamidase: MUN86_09425.
- Nicotinamide D-ribonucleotide => Nicotinate D-ribonucleotide. Nicotinamide D-ribonucleotide + H2O <=> Nicotinate D-ribonucleotide + Ammonia (R02322, EC 3.5.1.42). Catalysed by nicotinamide-nucleotide amidase: MUN86_05575.
- Nicotinamide D-ribonucleotide => Nicotinamide-beta-riboside. Nicotinamide D-ribonucleotide + H2O <=> Nicotinamide-beta-riboside + Orthophosphate (R02323, EC 3.1.3.5). Catalysed by 5'-nucleotidase: MUN86_17425; 5'/3'-nucleotidase: surE.
- Nicotinamide-beta-riboside => Nicotinamide D-ribonucleotide. ATP + Nicotinamide-beta-riboside <=> ADP + Nicotinamide D-ribonucleotide (R02324, EC 2.7.1.22). Catalysed by HTH-type transcriptional regulator, transcriptional repressor of NAD biosynthesis genes: MUN86_06580.

Name of this pathway: Nicotinate and nicotinamide metabolism - Hymenobacter volaticus
KEGG pathway hvl00760
Class: Metabolism > Metabolism of cofactors and vitamins
